Organism: Sequoiadendron giganteum
Source: MapMan bin assignment (PLAZA 5.0)

Genes assigned to this bin (47):
SEGI_00119 SEGI_00131 SEGI_00566 SEGI_01671 SEGI_01784 SEGI_02671 SEGI_02770 SEGI_02989 SEGI_04743 SEGI_04927 SEGI_06556 SEGI_06985 SEGI_07189 SEGI_09127 SEGI_09431 SEGI_10828 SEGI_12937 SEGI_13694 SEGI_15768 SEGI_17690 SEGI_17951 SEGI_18298 SEGI_20992 SEGI_21916 SEGI_22075
SEGI_22866 SEGI_23220 SEGI_26899 SEGI_27358 SEGI_28030 SEGI_29691 SEGI_29842 SEGI_30250 SEGI_30288 SEGI_31950 SEGI_32574 SEGI_34790 SEGI_35127 SEGI_35331 SEGI_36167 SEGI_36724 SEGI_38577 SEGI_39049 SEGI_40171 SEGI_40832 SEGI_41048 SEGI_41577

MapMan bin: Protein modification > phosphorylation > TKL protein kinase superfamily > G-Lectin protein kinase families > protein kinase (SD-2)
Identifier: 18.4.1.24.2
Parent bin: Protein modification > phosphorylation > TKL protein kinase superfamily > G-Lectin protein kinase families
